Sulfur metabolism in Caulobacter sp. (strain K31)
Subsystem of Path2Models BMID000000140986, a genome-scale metabolic model of Caulobacter sp. (strain K31). It holds 14 reactions and 23 genes.
The model assigns no subsystems; reactions are grouped by the KEGG pathway of their KEGG reaction, so a group may be only a fragment of its pathway. Arrows are two-way because the pipeline did not curate directions.

- acetate + L-cysteine zwitterion <=> O-acetyl-L-serine zwitterion + hydrogen sulfide in the intracellular. O3-acetyl-L-serine:hydrogen-sulfide 2-amino-2-carboxyethyltransferase (EC 2.5.1.47, 2.5.1.49, 2.5.1.65, 4.2.99.8), encoded by Caul_2922 or Caul_4757 or MetaCyc_GH0Y_2944_MONOMER or MetaCyc_GH0Y_4809_MONOMER.
- CoA + O-acetyl-L-serine zwitterion <=> acetyl-CoA(4-) + L-serine in the intracellular. acetyl-CoA:L-serine O-acetyltransferase (EC 2.3.1.30), encoded by Caul_3752 or MetaCyc_GH0Y_3801_MONOMER.
- O-succinyl-L-homoserinate(1-) + hydrogen sulfide <=> homocysteine zwitterion + succinate(2-) in the intracellular. O4-succinyl-L-homoserine:hydrogen sulfide S-(3-amino-3-carboxypropyl)transferase (EC 2.5.1.-, 2.5.1.48, 4.2.99.9), encoded by Caul_1661.
- CO(2) + ammonioacetaldehyde + succinate(2-) + HSO(3)(-) <=> 2-oxoglutarate + taurine + dioxygen in the intracellular. Taurine, 2-oxoglutarate:O2 oxidoreductase (sulfite-forming) (EC 1.14.11.17), encoded by Caul_1796 or Caul_1800 or Caul_2733 or MetaCyc_GH0Y_1809_MONOMER or MetaCyc_GH0Y_2750_MONOMER.
- 2 H(+) + H2O + aldehyde + flavin mononucleotide + HSO(3)(-) <=> FMNH2 + dioxygen + an alkanesulfonate in the intracellular. alkanesulfonate, reduced-FMN:oxygen oxidoreductase (EC 1.14.14.5), encoded by MetaCyc_GH0Y_2683_MONOMER.
- 3 H2O + 3 NADP(+) + hydrogen sulfide <=> 3 H(+) + 3 NADPH + HSO(3)(-) in the intracellular. hydrogen-sulfide:NADP+ oxidoreductase (EC 1.8.1.2, 1.8.2.2), encoded by Caul_3267 or Caul_3992 or MetaCyc_GH0Y_3297_MONOMER.
- H(+) + thioredoxin disulfide + adenosine 3',5'-bisphosphate + HSO(3)(-) <=> thioredoxin + 3'-phosphoadenosine-5'-phosphosulfate in the intracellular. adenosine 3',5'-bisphosphate,sulfite:oxidized-thioredoxin oxidoreductase (3'-phosphoadenosine-5'-phosphosulfate -forming) (EC 1.8.4.8), encoded by Caul_3265 or MetaCyc_GH0Y_3295_MONOMER or MetaCyc_GH0Y_3297_MONOMER.
- H(+) + 3'-phosphoadenosine-5'-phosphosulfate + ADP <=> adenosine 5'-phosphosulfate + ATP in the intracellular. ATP:adenylylsulfate 3'-phosphotransferase (EC 2.7.1.25), encoded by Caul_1749 or Caul_0099 or MetaCyc_GH0Y_1762_MONOMER.
- H(+) + ATP + sulfate <=> diphosphate(3-) + adenosine 5'-phosphosulfate in the intracellular. ATP:sulfate adenylyltransferase (EC 2.7.7.4), encoded by Caul_1749 or Caul_1750 or MetaCyc_GH0Y_1763_MONOMER.
- H2O + 3'-phosphoadenosine-5'-phosphosulfate <=> adenosine 5'-phosphosulfate + phosphate in the intracellular. 3'-Phospho-5'-adenylyl sulfate 3'-phosphohydrolase (EC 3.1.3.7), encoded by Caul_0099 or Caul_1749.
- H(+) + sulfate + ADP <=> adenosine 5'-phosphosulfate + phosphate in the intracellular. ADP:sulfate adenylyltransferase (EC 2.7.7.5), encoded by Caul_1749 or Caul_1750.
- H2O + adenosine 5'-phosphosulfate <=> 2 H(+) + AMP + sulfate in the intracellular. Adenylylsulfate sulfohydrolase (EC 3.6.2.1), encoded by Caul_1749 or Caul_1750.
- 8 H(+) + 3 reduced ferredoxin + HSO(3)(-) <=> 3 oxidized ferredoxin + 3 H2O + hydrogen sulfide in the intracellular. Hydrogen-sulfide:ferredoxin oxidoreductase (EC 1.8.7.1), encoded by Caul_3267 or Caul_3992 or MetaCyc_GH0Y_3297_MONOMER.
- 3 H2O + hydrogen sulfide + an oxidized electron acceptor <=> 6 H(+) + AH2 + HSO(3)(-) in the intracellular. hydrogen-sulfide:acceptor oxidoreductase (EC 1.8.99.1), encoded by Caul_3267 or Caul_3992 or MetaCyc_GH0Y_3297_MONOMER.

Genes: Caul_1749, Caul_1750, MetaCyc_GH0Y_1763_MONOMER, Caul_0099, MetaCyc_GH0Y_1762_MONOMER, Caul_1661, Caul_2922, Caul_4757, MetaCyc_GH0Y_2944_MONOMER, MetaCyc_GH0Y_4809_MONOMER, Caul_3752, MetaCyc_GH0Y_3801_MONOMER, Caul_1796, Caul_1800, Caul_2733, MetaCyc_GH0Y_1809_MONOMER, MetaCyc_GH0Y_2750_MONOMER, Caul_3265, MetaCyc_GH0Y_3295_MONOMER, MetaCyc_GH0Y_3297_MONOMER, Caul_3267, Caul_3992, MetaCyc_GH0Y_2683_MONOMER